Organism: Homo sapiens

Components:
1. METAP1D (Methionine aminopeptidase 1D, mitochondrial, UniProt Q6UB28)
2. LRRC56 (Leucine-rich repeat-containing protein 56, UniProt Q8IYG6)
3. RANGRF (Ran guanine nucleotide release factor, UniProt Q9HD47)

hu.MAP: huMAP3_10222.1
Evidence: machine learning method evidence used in automatic assertion (ECO:0008004)

Complex: Predicted complex LRRC56-METAP1D-RANGRF
Complex Portal accession: CPX-11429